Thiamine biosynthesis in Agathobaculum NTUH-O15-33

Genome GCF_033193315.1 (Clostridia); 8 of 11 orthologous groups present.

- ThiC, 4-amino-2-methyl-5-hydroxymethylpyrimidine (HMP) synthase ThiC (COG0422; EC 4.1.99.17): RWV98_RS14850 (WP_317861735.1, 441 aa)
  5-amino-1-(5-phospho-beta-D-ribosyl)imidazole + S-adenosyl-L-methionine = 4-amino-2-methyl-5-(phosphooxymethyl)pyrimidine + CO + 5'-deoxyadenosine + formate + L-methionine + 3 H(+)
- ThiD, Hydroxymethylpyrimidine/phosphomethylpyrimidine kinase (COG0351; EC 2.7.1.49;EC 2.7.4.7): RWV98_RS09845 (WP_317865585.1, 261 aa)
  4-amino-5-hydroxymethyl-2-methylpyrimidine + ATP = 4-amino-2-methyl-5-(phosphooxymethyl)pyrimidine + ADP + H(+); 4-amino-2-methyl-5-(phosphooxymethyl)pyrimidine + ATP = 4-amino-2-methyl-5-(diphosphooxymethyl)pyrimidine + ADP
- ThiS, Sulfur carrier protein ThiS (COG2104): RWV98_RS14825 (WP_317861726.1, 64 aa)
- ThiE, Thiamine monophosphate synthase (COG0352; EC 2.5.1.3): RWV98_RS06390 (WP_317864595.1, 221 aa)
  (1) 2-[(2R,5Z)-2-carboxy-4-methylthiazol-5(2H)-ylidene]ethyl phosphate + 4-amino-2-methyl-5-(diphosphooxymethyl)pyrimidine + 2 H(+) = thiamine phosphate + CO2 + diphosphate. (2) 2-(2-carboxy-4-methylthiazol-5-yl)ethyl phosphate + 4-amino-2-methyl-5-(diphosphooxymethyl)pyrimidine + 2 H(+) = thiamine phosphate + CO2 + diphosphate. (3) 4-methyl-5-(2-phosphooxyethyl)-thiazole + 4-amino-2-methyl-5-(diphosphooxymethyl)pyrimidine + H(+) = thiamine phosphate + diphosphate
- ThiI, Adenylyl- and sulfurtransferase ThiI (COG0301; EC 2.8.1.4): RWV98_RS01760 (WP_280961604.1, 387 aa)
  [ThiI sulfur-carrier protein]-S-sulfanyl-L-cysteine + a uridine in tRNA + 2 reduced [2Fe-2S]-[ferredoxin] + ATP + H(+) = [ThiI sulfur-carrier protein]-L-cysteine + a 4-thiouridine in tRNA + 2 oxidized [2Fe-2S]-[ferredoxin] + AMP + diphosphate
- ThiG, Thiazole synthase ThiGH, ThiG subunit (COG2022; EC 2.8.1.10): RWV98_RS14840 (WP_317861731.1, 258 aa)
  [ThiS sulfur-carrier protein]-C-terminal-Gly-aminoethanethioate + 2-iminoacetate + 1-deoxy-D-xylulose 5-phosphate = [ThiS sulfur-carrier protein]-C-terminal Gly-Gly + 2-[(2R,5Z)-2-carboxy-4-methylthiazol-5(2H)-ylidene]ethyl phosphate + 2 H2O + H(+)
- ThiH, 2-iminoacetate synthase ThiH (COG1060; EC 4.1.99.19): RWV98_RS08825 (WP_317865735.1, 471 aa), RWV98_RS14845 (WP_317861733.1, 395 aa)
  L-tyrosine + S-adenosyl-L-methionine + NADPH = 2-iminoacetate + 4-methylphenol + 5'-deoxyadenosine + L-methionine + NADP(+)
- ThiN, Thiamine pyrophosphokinase (COG1564; EC 2.7.6.2): RWV98_RS03720 (WP_317863848.1, 214 aa)
  thiamine + ATP = thiamine diphosphate + AMP + H(+)
Not found in this genome: ThiL (COG0611), ThiM (COG2145), ThiR (COG1992)
